Siroheme biosynthesis in Aquabacterium commune

Class: Porphyrin-containing compound metabolism. Proteins placed by automatic annotation (unreviewed entries).

Other members. Genes: EV672_103338 (A0A4R6RGH9)
